Gluconeogenesis in Dermatophilus congolensis NCTC13039

Genome GCF_900187045.1 (Actinomycetota); 3 of 6 orthologous groups present.

- PpsA, Phosphoenolpyruvate synthase/pyruvate phosphate dikinase (COG0574; EC 2.7.9.1;EC 2.7.9.2): CKV89_RS00570 (WP_028326875.1, 895 aa), CKV89_RS01580 (WP_051277549.1, 501 aa), CKV89_RS12135 (WP_231935416.1, 256 aa)
- PckG, Phosphoenolpyruvate carboxykinase, GTP-dependent (COG1274; EC 4.1.1.32): CKV89_RS02320 (WP_028327441.1, 613 aa)
- SuhB, Archaeal fructose-1,6-bisphosphatase (COG0483; EC 3.1.3.11): CKV89_RS01195 (WP_028327360.1, 265 aa), CKV89_RS08990 (WP_084440922.1, 303 aa), CKV89_RS09425 (WP_028326455.1, 267 aa)
Not found in this genome: PckA (COG1866), Fbp (COG0158), FbpC (COG3855)
